Glycine biosynthesis in Glacieibacterium frigidum

Class: Amino-acid biosynthesis. Proteins placed by automatic annotation (unreviewed entries).

Sub-pathway: glycine from L-serine
Step 1 of 1: glycine hydroxymethyltransferase (EC 2.1.2.1). Genes: glyA (FMM06_10265, A0A552U7A9)
  (6R)-5,10-methylene-5,6,7,8-tetrahydrofolate + glycine + H2O = (6S)-5,6,7,8-tetrahydrofolate + L-serine [RHEA:15481]
